Pathway: Bacterial secretion system - Macrococcoides bohemicum
KEGG pathway mboe03070
Organism: Macrococcoides bohemicum (Prokaryotes > Bacteria > Bacilli > Macrococcoides)
The steps and any description are KEGG's general ones. This genome's genes are matched to them by orthology.
Class: Environmental Information Processing > Membrane transport

Genes
secDF (HT586_08200): protein translocase subunit SecDF [K12257]
secE (HT586_11735): preprotein translocase subunit SecE [K03073]
secG (HT586_03915): preprotein translocase subunit SecG [K03075]
secY (HT586_01780): preprotein translocase subunit SecY [K03076]
secY2 (HT586_11250): accessory Sec system protein translocase subunit SecY2 [K03076]
yajC (HT586_08205): preprotein translocase subunit YajC [K03210]
yidC (HT586_10840): membrane protein insertase YidC [K03217]
secA (HT586_03770): preprotein translocase subunit SecA [K03070; EC 7.4.2.8]
secA2 (HT586_11230): accessory Sec system translocase SecA2 [K03070; EC 7.4.2.8]
ftsY (HT586_05685): signal recognition particle-docking protein FtsY [K03110]
ffh (HT586_05695): signal recognition particle protein [K03106; EC 3.6.5.4]
tatA (HT586_10680): twin-arginine translocase TatA/TatE family subunit [K03116]
tatC (HT586_10675): twin-arginine translocase subunit TatC [K03118]
